Pathway: D-Amino acid metabolism - Methylomonas methanica
KEGG pathway mmt00470
Organism: Methylomonas methanica (Prokaryotes > Bacteria > other Gammaproteobacteria > Methylomonas)
Genes are placed on KEGG's reference pathway by orthology. The organism may not use every step.
Class: Metabolism > Metabolism of other amino acids

## Reactions
D-Ornithine <=> 5-Amino-2-oxopentanoic acid. D-Ornithine + 2-Oxo acid <=> 5-Amino-2-oxopentanoic acid + D-Amino acid (R02459, EC 2.6.1.21). Catalysed by D-alanine transaminase: Metme_1535.
D-Arginine <=> 5-Guanidino-2-oxopentanoate. D-Arginine + 2-Oxo acid <=> 5-Guanidino-2-oxopentanoate + D-Amino acid (R02924, EC 2.6.1.21). Catalysed by D-alanine transaminase: Metme_1535.
L-Alanine <=> D-Alanine (R00401, EC 5.1.1.1). Catalysed by alanine racemase: Metme_2756.
D-Alanine <=> Pyruvate. D-Alanine + 2-Oxoglutarate <=> Pyruvate + D-Glutamate (R01148, EC 2.6.1.21). Catalysed by D-alanine transaminase: Metme_1535.
D-Alanine => D-Alanyl-D-alanine. ATP + 2 D-Alanine <=> ADP + Orthophosphate + D-Alanyl-D-alanine (R01150, EC 6.3.2.4). Catalysed by D-alanine-D-alanine ligase: Metme_0256.
D-Alanine <=> Pyruvate. D-Amino acid + Pyruvate <=> 2-Oxo acid + D-Alanine (R01344, EC 2.6.1.21). Catalysed by D-alanine transaminase: Metme_1535.
D-Glutamate => UDP-N-acetylmuramoyl-L-alanyl-D-glutamate. ATP + UDP-N-acetylmuramoyl-L-alanine + D-Glutamate <=> ADP + Orthophosphate + UDP-N-acetylmuramoyl-L-alanyl-D-glutamate (R02783, EC 6.3.2.9). Catalysed by UDP-N-acetylmuramoylalanine--D-glutamate ligase: Metme_0261.
D-Phenylalanine <=> Phenylpyruvate. D-Phenylalanine + 2-Oxoglutarate <=> Phenylpyruvate + D-Glutamate (R01582, EC 2.6.1.21). Catalysed by D-alanine transaminase: Metme_1535.
LL-2,6-Diaminoheptanedioate <=> meso-2,6-Diaminoheptanedioate (R02735, EC 5.1.1.7). Catalysed by diaminopimelate epimerase: Metme_0368.
meso-2,6-Diaminoheptanedioate => L-Lysine. meso-2,6-Diaminoheptanedioate <=> L-Lysine + CO2 (R00451, EC 4.1.1.20). Catalysed by diaminopimelate decarboxylase: Metme_0367, Metme_1219.
D-Lysine => 6-Amino-2-oxohexanoate. D-Lysine + 2-Oxo acid <=> 6-Amino-2-oxohexanoate + D-Amino acid (R02851, EC 2.6.1.21). Catalysed by D-alanine transaminase: Metme_1535.
